A KEGG organism pathway
Organism: Neptunomonas concharum (Prokaryotes > Bacteria > other Gammaproteobacteria > Neptunomonas)
Derived from the reference map by orthology, which does not show that the pathway is active here.

## Reaction sequence 1 (genes listed for only part of it)
(1) L-Glutamate => 4-Aminobutanoate. Reaction R00261. No gene is listed for this step.
(2) 4-Aminobutanoate <=> Succinate semialdehyde. 4-Aminobutanoate + 2-Oxoglutarate <=> Succinate semialdehyde + L-Glutamate (R01648, EC 2.6.1.19). Catalysed by 4-aminobutyrate aminotransferase / (S)-3-amino-2-methylpropionate transaminase / 5-aminovalerate transaminase: gabT (F0U83_07235).
(3) Succinate semialdehyde => Succinate. Succinate semialdehyde + NAD+ + H2O <=> Succinate + NADH + H+ (R00713, EC 1.2.1.16). Catalysed by succinate-semialdehyde dehydrogenase / glutarate-semialdehyde dehydrogenase: F0U83_07230. Alternatively: Succinate semialdehyde + NADP+ + H2O <=> Succinate + NADPH + H+ (R00714, EC 1.2.1.16, 1.2.1.79). Catalysed by succinate-semialdehyde dehydrogenase / glutarate-semialdehyde dehydrogenase: F0U83_07230.

## Further reactions
* L-Glutamate <=> Ammonia + 2-Oxoglutarate. L-Glutamate + NAD+ + H2O <=> 2-Oxoglutarate + Ammonia + NADH + H+ (R00243, EC 1.4.1.2). Catalysed by glutamate dehydrogenase: F0U83_00155, F0U83_08120.
* L-Glutamate <=> Ammonia + 2-Oxoglutarate. L-Glutamate + NADP+ + H2O <=> 2-Oxoglutarate + Ammonia + NADPH + H+ (R00248, EC 1.4.1.13). Catalysed by glutamate synthase (NADPH) large chain: gltB (F0U83_01785); glutamate synthase (NADPH) small chain: F0U83_01790.
* L-Glutamine + 2-Oxoglutarate => L-Glutamate. 2 L-Glutamate + NADP+ <=> L-Glutamine + 2-Oxoglutarate + NADPH + H+ (R00114, EC 1.4.1.13). Catalysed by glutamate synthase (NADPH) large chain: gltB; glutamate synthase (NADPH) small chain: F0U83_01790.
* L-Glutamate => L-Glutamine. ATP + L-Glutamate + Ammonia <=> ADP + Orthophosphate + L-Glutamine (R00253, EC 6.3.1.2). Catalysed by glutamine synthetase: F0U83_14920.
* L-Glutamine => Ammonia + L-Glutamate. L-Glutamine + H2O <=> L-Glutamate + Ammonia (R00256, EC 6.3.5.5). Catalysed by carbamoyl-phosphate synthase large subunit: carB (F0U83_15300); carbamoyl-phosphate synthase small subunit: carA (F0U83_15305).
* L-Glutamine => Carbamoyl phosphate. 2 ATP + L-Glutamine + HCO3- + H2O <=> 2 ADP + Orthophosphate + L-Glutamate + Carbamoyl phosphate (R00575, EC 6.3.5.5). Catalysed by carbamoyl-phosphate synthase large subunit: carB; carbamoyl-phosphate synthase small subunit: carA.
* 2-Oxoglutaramate => 2-Oxoglutarate. 2-Oxoglutaramate + H2O <=> 2-Oxoglutarate + Ammonia (R00269, EC 3.5.1.3). Catalysed by omega-amidase: F0U83_04950.
* L-Glutamine => D-Glucosamine 6-phosphate. L-Glutamine + D-Fructose 6-phosphate <=> L-Glutamate + D-Glucosamine 6-phosphate (R00768, EC 2.6.1.16). Catalysed by glutamine---fructose-6-phosphate transaminase (isomerizing): glmS (F0U83_16760).
* L-Glutamine => 5-Phosphoribosylamine. 5-Phosphoribosylamine + Diphosphate + L-Glutamate <=> L-Glutamine + 5-Phospho-alpha-D-ribose 1-diphosphate + H2O (R01072, EC 2.4.2.14). Catalysed by amidophosphoribosyltransferase: purF (F0U83_09635).
* (S)-1-Pyrroline-5-carboxylate <=> L-Glutamate. (S)-1-Pyrroline-5-carboxylate + NAD+ + 2 H2O <=> L-Glutamate + NADH + H+ (R00707, EC 1.2.1.88). Catalysed by RHH-type transcriptional regulator, proline utilization regulon repressor / proline dehydrogenase / delta 1-pyrroline-5-carboxylate dehydrogenase: putA (F0U83_01815).
* (S)-1-Pyrroline-5-carboxylate <=> L-Glutamate. (S)-1-Pyrroline-5-carboxylate + NADP+ + 2 H2O <=> L-Glutamate + NADPH + H+ (R00708, EC 1.2.1.88). Catalysed by RHH-type transcriptional regulator, proline utilization regulon repressor / proline dehydrogenase / delta 1-pyrroline-5-carboxylate dehydrogenase: putA.
* L-Alanine <=> Pyruvate. L-Alanine + 2-Oxoglutarate <=> Pyruvate + L-Glutamate (R00258, EC 2.6.1.2). Catalysed by alanine-synthesizing transaminase: F0U83_09965.
* Pyruvate => L-Alanine. L-Alanine + NAD+ + H2O <=> Pyruvate + Ammonia + NADH + H+ (R00396, EC 1.4.1.1). Catalysed by alanine dehydrogenase: ald (F0U83_14255).
* L-Alanine => Pyruvate. L-Alanine + Glyoxylate <=> Pyruvate + Glycine (R00369, EC 2.6.1.44). Catalysed by alanine-glyoxylate transaminase / serine-glyoxylate transaminase / serine-pyruvate transaminase: F0U83_10060.
* 2-Oxosuccinamate => Oxaloacetate. 2-Oxosuccinamate + H2O <=> Oxaloacetate + Ammonia (R00348, EC 3.5.1.3). Catalysed by omega-amidase: F0U83_04950.
* L-Aspartate <=> Oxaloacetate. L-Aspartate + 2-Oxoglutarate <=> Oxaloacetate + L-Glutamate (R00355, EC 2.6.1.1). Catalysed by aspartate aminotransferase: F0U83_11195; aspartate aminotransferase: F0U83_10995.
* L-Aspartate => Oxaloacetate. L-Aspartate + H2O + Oxygen <=> Oxaloacetate + Ammonia + Hydrogen peroxide (R00357, EC 1.4.3.16). Catalysed by L-aspartate oxidase: nadB (F0U83_13460).
* L-Asparagine => L-Aspartate. L-Asparagine + H2O <=> L-Aspartate + Ammonia (R00485, EC 3.5.1.1). Catalysed by L-asparaginase: F0U83_14485.
* L-Aspartate => Fumarate. L-Aspartate <=> Fumarate + Ammonia (R00490, EC 4.3.1.1). Catalysed by aspartate ammonia-lyase: F0U83_14480.
* L-Aspartate => N6-(1,2-Dicarboxyethyl)-AMP. GTP + IMP + L-Aspartate <=> GDP + Orthophosphate + N6-(1,2-Dicarboxyethyl)-AMP (R01135, EC 6.3.4.4). Catalysed by adenylosuccinate synthase: F0U83_13595.
* N6-(1,2-Dicarboxyethyl)-AMP => Fumarate. N6-(1,2-Dicarboxyethyl)-AMP <=> Fumarate + AMP (R01083, EC 4.3.2.2). Catalysed by adenylosuccinate lyase: purB (F0U83_07465).
* L-Aspartate => N-Carbamoyl-L-aspartate. Carbamoyl phosphate + L-Aspartate <=> Orthophosphate + N-Carbamoyl-L-aspartate (R01397, EC 2.1.3.2). Catalysed by aspartate carbamoyltransferase catalytic subunit: F0U83_01465.
* L-Aspartate => N-(L-Arginino)succinate. ATP + L-Citrulline + L-Aspartate <=> AMP + Diphosphate + N-(L-Arginino)succinate (R01954, EC 6.3.4.5). Catalysed by argininosuccinate synthase: F0U83_11895.
* N-(L-Arginino)succinate => Fumarate. N-(L-Arginino)succinate <=> Fumarate + L-Arginine (R01086, EC 4.3.2.1). Catalysed by argininosuccinate lyase: argH (F0U83_16045).

The pathway described above: Alanine, aspartate and glutamate metabolism - Neptunomonas concharum
KEGG pathway ncu00250
Class: Metabolism > Amino acid metabolism
